L-proline degradation into L-glutamate in Vibrio renipiscarius

Class: Amino-acid degradation. Proteins placed by automatic annotation (unreviewed entries).

Sub-pathway: L-glutamate from L-proline
Step 2 of 2: L-glutamate gamma-semialdehyde dehydrogenase (EC 1.2.1.88); proline dehydrogenase (EC 1.5.5.2). Genes: OJ16_15830 (A0A0C2N9F7)
  L-glutamate 5-semialdehyde + NAD(+) + H2O = L-glutamate + NADH + 2 H(+) [RHEA:30235]
  L-proline + a quinone = (S)-1-pyrroline-5-carboxylate + a quinol + H(+) [RHEA:23784]
